UDP-N-acetyl-alpha-D-glucosamine biosynthesis in Knoellia locipacati

Class: Nucleotide-sugar biosynthesis. Proteins placed by automatic annotation (unreviewed entries).

Sub-pathway: UDP-N-acetyl-alpha-D-glucosamine from N-acetyl-alpha-D-glucosamine 1-phosphate
Step 1 of 1: UDP-N-acetylglucosamine diphosphorylase (EC 2.7.7.23); glucosamine-1-phosphate N-acetyltransferase (EC 2.3.1.157). Genes: glmU (KLO01_06130, A0A512SX89)
  N-acetyl-alpha-D-glucosamine 1-phosphate + UTP + H(+) = UDP-N-acetyl-alpha-D-glucosamine + diphosphate [RHEA:13509]
  alpha-D-glucosamine 1-phosphate + acetyl-CoA = N-acetyl-alpha-D-glucosamine 1-phosphate + CoA + H(+) [RHEA:13725]
